Organism: Rattus norvegicus (translated from human by orthology)
Evidence: text mining, prediction, high-throughput screens or automatic expansion of pathway diagrams; not curated as such by hand

Text-mined or predicted regulation:
1. Transcription factors without a cited paper, each regulates transcription of [this gene product]: A0A8I5ZMQ8, Egr1 [PAZAR, DoRothEA confidence D]

Target: A0A8I6AUG0
Identifier: A0A8I6AUG0